Alpha-ribazole biosynthesis in Paenibacillus antarcticus

Class: Nucleoside biosynthesis. Proteins placed by automatic annotation (unreviewed entries).

Sub-pathway: alpha-ribazole from 5,6-dimethylbenzimidazole
Step 1 of 2: nicotinate-nucleotide--dimethylbenzimidazole phosphoribosyltransferase (EC 2.4.2.21). Genes: cobT (PBAT_01450, A0A168QXG8)
  5,6-dimethylbenzimidazole + nicotinate beta-D-ribonucleotide = alpha-ribazole 5'-phosphate + nicotinate + H(+) [RHEA:11196]
